Coenzyme A biosynthesis in Geodermatophilus ruber

Class: Cofactor biosynthesis. Proteins placed by automatic annotation (unreviewed entries).

Sub-pathway: CoA from (R)-pantothenate
Step 1 of 5: pantothenate kinase (EC 2.7.1.33). Genes: coaA (SAMN04488085_103168, A0A1I4BT72), coaX (SAMN04488085_104187, A0A1I4D4L1)
  (R)-pantothenate + ATP = (R)-4'-phosphopantothenate + ADP + H(+) [RHEA:16373]
Step 3 of 5: phosphopantothenoylcysteine decarboxylase (EC 4.1.1.36); phosphopantothenate--cysteine ligase (CTP) (EC 6.3.2.5). Genes: coaBC (SAMN04488085_107111, A0A1I4FDM4)
  N-[(R)-4-phosphopantothenoyl]-L-cysteine + H(+) = (R)-4'-phosphopantetheine + CO2 [RHEA:16793]
  (R)-4'-phosphopantothenate + L-cysteine + CTP = N-[(R)-4-phosphopantothenoyl]-L-cysteine + CMP + diphosphate + H(+) [RHEA:19397]
Step 4 of 5: pantetheine-phosphate adenylyltransferase (EC 2.7.7.3). Genes: coaD (SAMN04488085_1196, A0A1I4KUK7)
  (R)-4'-phosphopantetheine + ATP + H(+) = 3'-dephospho-CoA + diphosphate [RHEA:19801]
Step 5 of 5: dephospho-CoA kinase (EC 2.7.1.24). Genes: coaE (SAMN04488085_107182, A0A1I4FL33)
  3'-dephospho-CoA + ATP = ADP + CoA + H(+) [RHEA:18245]
